MapMan bin: Protein biosynthesis > ribosome biogenesis > large ribosomal subunit (LSU) > LSU processome > pre-60S ribosomal subunit nuclear export
Species: Oryza alta
Database: MapMan bin assignment (PLAZA 5.0)
Identifier: 17.1.2.2.2
Parent bin: Protein biosynthesis > ribosome biogenesis > large ribosomal subunit (LSU) > LSU processome
Child terms with annotated genes: Protein biosynthesis > ribosome biogenesis > large ribosomal subunit (LSU) > LSU processome > pre-60S ribosomal subunit nuclear export > NOC export complexes (9); Protein biosynthesis > ribosome biogenesis > large ribosomal subunit (LSU) > LSU processome > pre-60S ribosomal subunit nuclear export > export factor (ARX1) (2); Protein biosynthesis > ribosome biogenesis > large ribosomal subunit (LSU) > LSU processome > pre-60S ribosomal subunit nuclear export > export factor (Bud20) (2); Protein biosynthesis > ribosome biogenesis > large ribosomal subunit (LSU) > LSU processome > pre-60S ribosomal subunit nuclear export > ATP-dependent export factor (MDN1) (2); Protein biosynthesis > ribosome biogenesis > large ribosomal subunit (LSU) > LSU processome > pre-60S ribosomal subunit nuclear export > export factor (NMD3) (3); Protein biosynthesis > ribosome biogenesis > large ribosomal subunit (LSU) > LSU processome > pre-60S ribosomal subunit nuclear export > export factor (MRT4) (4)

Protein biosynthesis > ribosome biogenesis > large ribosomal subunit (LSU) > LSU processome > pre-60S ribosomal subunit nuclear export > NOC export complexes (9):
GWHGAZTO049950, GWHGAZTO096538, GWHGAZTO065743, GWHGAZTO009200, GWHGAZTO087150, GWHGAZTO013829, GWHGAZTO038390, GWHGAZTO061523, GWHGAZTO074759

Protein biosynthesis > ribosome biogenesis > large ribosomal subunit (LSU) > LSU processome > pre-60S ribosomal subunit nuclear export > export factor (ARX1) (2):
- GWHGAZTO034301
- GWHGAZTO083216

Protein biosynthesis > ribosome biogenesis > large ribosomal subunit (LSU) > LSU processome > pre-60S ribosomal subunit nuclear export > export factor (Bud20) (2):
GWHGAZTO049805 GWHGAZTO096382

Protein biosynthesis > ribosome biogenesis > large ribosomal subunit (LSU) > LSU processome > pre-60S ribosomal subunit nuclear export > ATP-dependent export factor (MDN1) (2):
- GWHGAZTO008839
- GWHGAZTO061206

Protein biosynthesis > ribosome biogenesis > large ribosomal subunit (LSU) > LSU processome > pre-60S ribosomal subunit nuclear export > export factor (NMD3) (3):
- GWHGAZTO007020
- GWHGAZTO009946
- GWHGAZTO062188

Protein biosynthesis > ribosome biogenesis > large ribosomal subunit (LSU) > LSU processome > pre-60S ribosomal subunit nuclear export > export factor (MRT4) (4):
- GWHGAZTO065302
- GWHGAZTO062325
- GWHGAZTO010085
- GWHGAZTO013281
